Organism: Deefgea piscis. Proteins placed by automatic annotation (unreviewed entries).

Member: thymidylate synthase (EC 2.1.1.45). Genes: thyA (HQN60_15415, A0A6M8T1Y4)
  dUMP + (6R)-5,10-methylene-5,6,7,8-tetrahydrofolate = 7,8-dihydrofolate + dTMP [RHEA:12104]

Pathway: dTTP biosynthesis (pyrimidine metabolism) in Deefgea piscis.
